Organism: Parvimonas micra. Proteins placed by automatic annotation (unreviewed entries).

Member: molybdopterin molybdotransferase (EC 2.10.1.1). Genes: NW74_01770 (A0A0B4S0D0)
  adenylyl-molybdopterin + molybdate = Mo-molybdopterin + AMP + H(+) [RHEA:35047]
Member: GTP 3',8-cyclase (EC 4.1.99.22). Genes: moaA (NW74_07625, A0A0B4S3I9)
  GTP + AH2 + S-adenosyl-L-methionine = (8S)-3',8-cyclo-7,8-dihydroguanosine 5'-triphosphate + 5'-deoxyadenosine + L-methionine + A + H(+) [RHEA:49576]
Member: cyclic pyranopterin monophosphate synthase (EC 4.6.1.17). Genes: moaC (NW74_07620, A0A0B4S331)
  (8S)-3',8-cyclo-7,8-dihydroguanosine 5'-triphosphate = cyclic pyranopterin phosphate + diphosphate [RHEA:49580]
Other members. Genes: NW74_05710 (A0A0B4S2K7)

Pathway: molybdopterin biosynthesis (cofactor biosynthesis) in Parvimonas micra.
